Organism: Setaria italica
Source: MapMan bin assignment (PLAZA 5.0)

Genes assigned to this bin (1):
- Seita.7G287400

MapMan bin: Protein modification > glycosylation > N-linked glycosylation > complex N-glycan maturation > alpha-1,4-fucosyltransferase
Identifier: 18.1.1.6.10
Parent bin: Protein modification > glycosylation > N-linked glycosylation > complex N-glycan maturation
